Protoheme biosynthesis in Noviluteimonas gilva

Class: Porphyrin-containing compound metabolism. Proteins placed by automatic annotation (unreviewed entries).

Sub-pathway: protoheme from protoporphyrin-IX
Step 1 of 1: protoporphyrin ferrochelatase (EC 4.98.1.1); coproporphyrin ferrochelatase (EC 4.99.1.9). Genes: hemH (GN331_03275, A0A7C9LFQ1)
  heme b + 2 H(+) = protoporphyrin IX + Fe(2+) [RHEA:22584]
  Fe-coproporphyrin III + 2 H(+) = coproporphyrin III + Fe(2+) [RHEA:49572]
